MapMan bin: Lipid metabolism > glycerolipid biosynthesis > phosphatidylethanolamine > mitochondrial phosphatidylserine decarboxylation pathway > phosphatidylserine-transfer-dependent route
Species: Chara braunii
Database: MapMan bin assignment (PLAZA 5.0)
Identifier: 5.2.4.3.1
Parent bin: Lipid metabolism > glycerolipid biosynthesis > phosphatidylethanolamine > mitochondrial phosphatidylserine decarboxylation pathway
Child terms with annotated genes: Lipid metabolism > glycerolipid biosynthesis > phosphatidylethanolamine > mitochondrial phosphatidylserine decarboxylation pathway > phosphatidylserine-transfer-dependent route > UPS2-Mdm35 phospholipid transfer complex (1)

Lipid metabolism > glycerolipid biosynthesis > phosphatidylethanolamine > mitochondrial phosphatidylserine decarboxylation pathway > phosphatidylserine-transfer-dependent route > UPS2-Mdm35 phospholipid transfer complex (1):
CBR_g20418
